Molybdopterin biosynthesis in Okibacterium fritillariae

Class: Cofactor biosynthesis. Proteins placed by automatic annotation (unreviewed entries).

Member: molybdopterin molybdotransferase (EC 2.10.1.1). Genes: SAMN06309945_2131 (A0A1T5KD88)
  adenylyl-molybdopterin + molybdate = Mo-molybdopterin + AMP + H(+) [RHEA:35047]
Member: GTP 3',8-cyclase (EC 4.1.99.22). Genes: moaA (SAMN06309945_2118, A0A1T5KCL8)
  GTP + AH2 + S-adenosyl-L-methionine = (8S)-3',8-cyclo-7,8-dihydroguanosine 5'-triphosphate + 5'-deoxyadenosine + L-methionine + A + H(+) [RHEA:49576]
Member: cyclic pyranopterin monophosphate synthase (EC 4.6.1.17). Genes: moaC (SAMN06309945_2132, A0A1T5KD98)
  (8S)-3',8-cyclo-7,8-dihydroguanosine 5'-triphosphate = cyclic pyranopterin phosphate + diphosphate [RHEA:49580]
Other members. Genes: SAMN06309945_2133 (A0A1T5KD77)
